# Glycosaminoglycan biosynthesis - heparan sulfate / heparin - Balaenoptera musculus (blue whale)
KEGG pathway bmus00534
Organism: Balaenoptera musculus (blue whale) (Eukaryotes > Animals > Mammals > Artiodactyla)
Projected from a reference pathway through KEGG orthologs, so not all of it need apply to this organism.
Class: Metabolism > Glycan biosynthesis and metabolism

Heparan sulfate (HS) and heparin (Hep) are glycosaminoglycans with repeating disaccharide units that consist of alternating residues of alpha-D-glucosamine (GlcN) and uronic acid, the latter being either beta-D-glucuronic acid (GlcA) or alpha-L-iduronic acid (IdoA). In these sugar residues, sulfation modification may be performed at various positions. Structural studies show that Hep possesses a higher degree of sulfation than HS. The biosynthesis of HS/Hep occurs with the addition of the first GlcNAc residue by EXTL3 glycosyltransferase after completion of tetrasaccharide linkage region attached to serine residue of a core protein. The chain polymeraization is then catalyzed by EXT1 and EXT2 transferases. As the chain polymerizes, HS/Hep undergoes a series of modification reactions including N-deacetylation, N-sulfation, epimerization, and subsequently O-sulfation. As final products of biosynthesis, HS is present in the form of hepran sulfate proteoglycan (HSPG) whereas Hep exists as a sugar chain without a core protein. The proteoglycan families with HS, as well as CS (chondroitin sulfate), DS (dermatan sulfate), and KS (keratan sulfate), are composed of two main types depending on the subcellular locations: cell membrane and extracellular matrix. HS/Hep has been shown to bind to a variety of molecules, such as growth factors, chemokines, morphogens, and extracellular matrix components.

Glycosaminoglycan biosynthesis, linkage tetrasaccharide (module M00057, complete in this genome)
Step 1: [Protein]-L-serine => (Xyl)1 (Ser)1. UDP-D-xylose + [Protein]-L-serine <=> UDP + G00154 (R05925, EC 2.4.2.26). Catalysed by protein xylosyltransferase: XYLT1 (118881112), XYLT2 (118886953).
Step 2: (Xyl)1 (Ser)1 => (Gal)1 (Xyl)1 (Ser)1. UDP-D-galactose + G00154 <=> UDP + G00155 (R05926, EC 2.4.1.133). Catalysed by xylosylprotein 4-beta-galactosyltransferase: B4GALT7 (118892089).
Step 3: (Gal)1 (Xyl)1 (Ser)1 => (Gal)2 (Xyl)1 (Ser)1. UDP-D-galactose + G00155 <=> UDP + G00156 (R05927, EC 2.4.1.134). Catalysed by galactosylxylosylprotein 3-beta-galactosyltransferase: B3GALT6 (118891306).
Step 4: (Gal)2 (Xyl)1 (Ser)1 => (Gal)2 (GlcA)1 (Xyl)1 (Ser)1. UDP-D-glucuronate + G00156 <=> UDP + G00157 (R05928, EC 2.4.1.135). Catalysed by galactosylgalactosylxylosylprotein 3-beta-glucuronosyltransferase 3: B3GAT3 (118899058).

Glycosaminoglycan biosynthesis, heparan sulfate backbone (module M00059, complete in this genome)
Step 1: (Gal)2 (GlcA)1 (Xyl)1 (Ser)1 => (Gal)2 (GlcA)1 (GlcNAc)1 (Xyl)1 (Ser)1. UDP-N-acetyl-D-glucosamine + G00157 <=> UDP + G00162 (R05930, EC 2.4.1.223). Catalysed by alpha-1,4-N-acetylglucosaminyltransferase EXTL2: EXTL2 (118883551); alpha-1,4-N-acetylglucosaminyltransferase EXTL3: EXTL3 (118896886).
Step 2: (Gal)2 (GlcA)1 (GlcNAc)1 (Xyl)1 (Ser)1 => (Gal)2 (GlcA)2 (GlcNAc)1 (Xyl)1 (Ser)1. UDP-D-glucuronate + G00162 <=> UDP + G00163 (R05935, EC 2.4.1.225). Catalysed by glucuronyl/N-acetylglucosaminyl transferase EXT1: EXT1 (118883288); glucuronyl/N-acetylglucosaminyl transferase EXT2: EXT2 (118899308).
Step 3: (Gal)2 (GlcA)2 (GlcNAc)1 (Xyl)1 (Ser)1 => (Gal)2 (GlcA)2 (GlcNAc)2 (Xyl)1 (Ser)1. UDP-N-acetyl-D-glucosamine + G00163 <=> UDP + G00164 (R05936, EC 2.4.1.224). Catalysed by alpha-1,4-N-acetylglucosaminyltransferase EXTL1: EXTL1 (118906869); alpha-1,4-N-acetylglucosaminyltransferase EXTL3: EXTL3.

Further reactions
  G00164 + UDP-D-glucuronate <=> G00165 + UDP (R10138, EC 2.4.1.225). Catalysed by glucuronyl/N-acetylglucosaminyl transferase EXT1: EXT1; glucuronyl/N-acetylglucosaminyl transferase EXT2: EXT2.
  G00165 + UDP-N-acetyl-D-glucosamine <=> G13062 + UDP (R10139, EC 2.4.1.224). Catalysed by glucuronyl/N-acetylglucosaminyl transferase EXT1: EXT1; glucuronyl/N-acetylglucosaminyl transferase EXT2: EXT2.

Other genes on the map
  HS3ST1 (118895226): heparan sulfate glucosamine 3-O-sulfotransferase 1 [K01024; EC 2.8.2.23]
  GLCE (118890275): D-glucuronyl C5-epimerase [K01793; EC 5.1.3.17]
  HS2ST1 (118882456): heparan sulfate 2-O-sulfotransferase 1 isoform X1 [K02513; EC 2.8.2.-]
  HS6ST1 (118898074): heparan-sulfate 6-O-sulfotransferase 1 [K02514; EC 2.8.2.-]
  NDST1 (118891725): bifunctional heparan sulfate N-deacetylase/N-sulfotransferase 1 [K02576; EC 3.5.1.-, 2.8.2.8]
  NDST2 (118882502): bifunctional heparan sulfate N-deacetylase/N-sulfotransferase 2 isoform X1 [K02577; EC 3.5.1.-, 2.8.2.8]
  118895162: bifunctional heparan sulfate N-deacetylase/N-sulfotransferase 3 isoform X1 [K02578; EC 3.5.1.-, 2.8.2.8]
  118895758: bifunctional heparan sulfate N-deacetylase/N-sulfotransferase 4 isoform X1 [K02579; EC 3.5.1.-, 2.8.2.8]
  HS3ST2 (118881407): heparan sulfate glucosamine 3-O-sulfotransferase 2 [K07808; EC 2.8.2.29]
  118887268: uncharacterized protein LOC118887268 isoform X1 [K07809; EC 2.8.2.30]
  118888366: LOW QUALITY PROTEIN: heparan-sulfate 6-O-sulfotransferase 2-like [K08102; EC 2.8.2.-]
  HS6ST3 (118884237): heparan-sulfate 6-O-sulfotransferase 3 [K08103; EC 2.8.2.-]
  HS3ST5 (118905196): heparan sulfate glucosamine 3-O-sulfotransferase 5 [K08104; EC 2.8.2.23]

Modules complete in this genome
  Glycosaminoglycan biosynthesis, linkage tetrasaccharide (M00057)
  Glycosaminoglycan biosynthesis, heparan sulfate backbone (M00059)
